# Toluene degradation - Pseudoalteromonas tetraodonis
KEGG pathway ptd00623
Organism: Pseudoalteromonas tetraodonis (Prokaryotes > Bacteria > other Gammaproteobacteria > Pseudoalteromonas)
Projected from a reference pathway through KEGG orthologs, so not all of it need apply to this organism.
Class: Metabolism > Xenobiotics biodegradation and metabolism

[Reactions]
3-Chloro-2-methyldienelactone => 3-Chloro-2-methylmaleylacetate. 3-Chloro-2-methyldienelactone + H2O <=> 3-Chloro-2-methylmaleylacetate (R09220, EC 3.1.1.45). Catalysed by carboxymethylenebutenolidase: PTET_a1077, PTET_a2044.
2-Chloro-5-methyl-cis-dienelactone => 2-Chloro-5-methylmaleylacetate. 2-Chloro-5-methyl-cis-dienelactone + H2O <=> 2-Chloro-5-methylmaleylacetate (R09222, EC 3.1.1.45). Catalysed by carboxymethylenebutenolidase: PTET_a1077, PTET_a2044.
